Pentose phosphate pathway - Ochrobactrum quorumnocens
KEGG pathway och00030
Organism: Ochrobactrum quorumnocens (Prokaryotes > Bacteria > Alphaproteobacteria > Ochrobactrum)
Genes are placed on KEGG's reference pathway by orthology. The organism may not use every step.
Class: Metabolism > Carbohydrate metabolism

The pentose phosphate pathway is a process of glucose turnover that produces NADPH as reducing equivalents and pentoses as essential parts of nucleotides. There are two different phases in the pathway. One is irreversible oxidative phase in which glucose-6P is converted to ribulose-5P by oxidative decarboxylation, and NADPH is generated. The other is reversible non-oxidative phase in which phosphorylated sugars are interconverted to generate xylulose-5P, ribulose-5P, and ribose-5P. Phosphoribosyl pyrophosphate (PRPP) formed from ribose-5P is an activated compound used in the biosynthesis of histidine and purine/pyrimidine nucleotides. This pathway map also shows the Entner-Doudoroff pathway where 6-P-gluconate is dehydrated and then cleaved into pyruvate and glyceraldehyde-3P.

## Pentose phosphate pathway (Pentose phosphate cycle) (module M00004, complete in this genome)
1) beta-D-Glucose 6-phosphate => D-Glucono-1,5-lactone 6-phosphate. beta-D-Glucose 6-phosphate + NADP+ <=> D-Glucono-1,5-lactone 6-phosphate + NADPH + H+ (R02736, EC 1.1.1.363, 1.1.1.49). Catalysed by glucose-6-phosphate 1-dehydrogenase: zwf (CES85_4422). Alternatively: beta-D-Glucose 6-phosphate + NAD+ <=> D-Glucono-1,5-lactone 6-phosphate + NADH + H+ (R10907, EC 1.1.1.363). Catalysed by glucose-6-phosphate 1-dehydrogenase: zwf.
2) D-Glucono-1,5-lactone 6-phosphate => 6-Phospho-D-gluconate. D-Glucono-1,5-lactone 6-phosphate + H2O <=> 6-Phospho-D-gluconate (R02035, EC 3.1.1.31). Catalysed by 6-phosphogluconolactonase: pgl (CES85_4423); 6-phosphogluconolactonase: CES85_3826.
3) 6-Phospho-D-gluconate => D-Ribulose 5-phosphate. 6-Phospho-D-gluconate + NADP+ <=> D-Ribulose 5-phosphate + CO2 + NADPH + H+ (R01528, EC 1.1.1.44). Catalysed by 6-phosphogluconate dehydrogenase: gnd (CES85_5558). Alternatively: 6-Phospho-D-gluconate + NAD+ <=> D-Ribulose 5-phosphate + CO2 + NADH + H+ (R10221, EC 1.1.1.343). Catalysed by 6-phosphogluconate dehydrogenase: gnd.
4) D-Ribulose 5-phosphate <=> D-Xylulose 5-phosphate (R01529, EC 5.1.3.1). Catalysed by ribulose-phosphate 3-epimerase: rpe (CES85_0912).
5) From the product of step 3: D-Ribulose 5-phosphate <=> D-Ribose 5-phosphate. D-Ribose 5-phosphate <=> D-Ribulose 5-phosphate (R01056, EC 5.3.1.6). Catalysed by ribose 5-phosphate isomerase A: rpiA (CES85_1125).
6) D-Ribose 5-phosphate + D-Xylulose 5-phosphate <=> Sedoheptulose 7-phosphate + D-Glyceraldehyde 3-phosphate. Sedoheptulose 7-phosphate + D-Glyceraldehyde 3-phosphate <=> D-Ribose 5-phosphate + D-Xylulose 5-phosphate (R01641, EC 2.2.1.1). Catalysed by transketolase: tkt (CES85_2109).
7) Sedoheptulose 7-phosphate + D-Glyceraldehyde 3-phosphate <=> D-Erythrose 4-phosphate + D-Fructose 6-phosphate (R08575, EC 2.2.1.2). Catalysed by transaldolase: fsa (CES85_2191).
8) D-Erythrose 4-phosphate + D-Xylulose 5-phosphate <=> D-Fructose 6-phosphate + D-Glyceraldehyde 3-phosphate. D-Fructose 6-phosphate + D-Glyceraldehyde 3-phosphate <=> D-Erythrose 4-phosphate + D-Xylulose 5-phosphate (R01067, EC 2.2.1.1). Catalysed by transketolase: tkt.
9) D-Fructose 6-phosphate <=> alpha-D-Glucose 6-phosphate. alpha-D-Glucose 6-phosphate <=> D-Fructose 6-phosphate (R13199, EC 5.3.1.9). Catalysed by glucose-6-phosphate isomerase: pgi (CES85_0313); glucose-6-phosphate isomerase, archaeal: CES85_4678.
10) alpha-D-Glucose 6-phosphate <=> beta-D-Glucose 6-phosphate (R02739, EC 5.3.1.9). Catalysed by glucose-6-phosphate isomerase: pgi; glucose-6-phosphate isomerase, archaeal: CES85_4678.

## Entner-Doudoroff pathway, glucose-6P => glyceraldehyde-3P + pyruvate (module M00008, complete in this genome)
1) beta-D-Glucose 6-phosphate => D-Glucono-1,5-lactone 6-phosphate. Reaction R02736 (zwf), as in step 1 of module M00004.
2) D-Glucono-1,5-lactone 6-phosphate => 6-Phospho-D-gluconate. Reaction R02035 (pgl, CES85_3826), as in step 2 of module M00004.
3) 6-Phospho-D-gluconate => 2-Dehydro-3-deoxy-6-phospho-D-gluconate. 6-Phospho-D-gluconate <=> 2-Dehydro-3-deoxy-6-phospho-D-gluconate + H2O (R02036, EC 4.2.1.12). Catalysed by phosphogluconate dehydratase: edd (CES85_4424).
4) 2-Dehydro-3-deoxy-6-phospho-D-gluconate <=> D-Glyceraldehyde 3-phosphate + Pyruvate (R05605, EC 4.1.2.14). Catalysed by 2-dehydro-3-deoxyphosphogluconate aldolase / (4S)-4-hydroxy-2-oxoglutarate aldolase: CES85_4679, CES85_5531.

## Further reactions
* D-Fructose 1,6-bisphosphate <=> D-Glyceraldehyde 3-phosphate. D-Fructose 1,6-bisphosphate <=> Glycerone phosphate + D-Glyceraldehyde 3-phosphate (R01068, EC 4.1.2.13). Catalysed by fructose-bisphosphate aldolase, class I: CES85_2115; fructose-bisphosphate aldolase, class II: fba (CES85_5812).
* D-Ribose 5-phosphate <=> 5-Phospho-alpha-D-ribose 1-diphosphate. ATP + D-Ribose 5-phosphate <=> AMP + 5-Phospho-alpha-D-ribose 1-diphosphate (R01049, EC 2.7.6.1). Catalysed by ribose-phosphate pyrophosphokinase: prs (CES85_1760).
* 2-Dehydro-3-deoxy-D-gluconate => 2-Dehydro-3-deoxy-6-phospho-D-gluconate. ATP + 2-Dehydro-3-deoxy-D-gluconate <=> ADP + 2-Dehydro-3-deoxy-6-phospho-D-gluconate (R01541, EC 2.7.1.45). Catalysed by 2-dehydro-3-deoxygluconokinase: CES85_0921.
* D-Fructose 1,6-bisphosphate => D-Fructose 6-phosphate. D-Fructose 1,6-bisphosphate + H2O <=> D-Fructose 6-phosphate + Orthophosphate (R00762, EC 3.1.3.11). Catalysed by fructose-1,6-bisphosphatase I: CES85_5811; fructose-1,6-bisphosphatase II / sedoheptulose-1,7-bisphosphatase: glpX (CES85_1411).
* alpha-D-Glucose 6-phosphate <=> beta-D-Fructose 6-phosphate (R02740, EC 5.3.1.9). Catalysed by glucose-6-phosphate isomerase: pgi; glucose-6-phosphate isomerase, archaeal: CES85_4678.
* D-Gluconic acid => 6-Phospho-D-gluconate. ATP + D-Gluconic acid <=> ADP + 6-Phospho-D-gluconate (R01737, EC 2.7.1.12). Catalysed by gluconokinase: gntK (CES85_4144).
* D-Gluconic acid => 2-Keto-D-gluconic acid. D-Gluconic acid + FAD <=> 2-Keto-D-gluconic acid + FADH2 (R01741, EC 1.1.99.3). Catalysed by gluconate 2-dehydrogenase alpha chain: CES85_4279; gluconate 2-dehydrogenase gamma chain: CES85_4280.
* D-Glycerate => 2-Phospho-D-glycerate. D-Glycerate + ATP <=> 2-Phospho-D-glycerate + ADP (R08572, EC 2.7.1.165). Catalysed by glycerate 2-kinase: CES85_4519, CES85_0395.
* D-Glucono-1,5-lactone => D-Gluconic acid. D-Glucono-1,5-lactone + H2O <=> D-Gluconic acid (R01519, EC 3.1.1.17). Catalysed by gluconolactonase: CES85_4016.
* D-Ribose <=> D-Ribose 5-phosphate. ATP + D-Ribose <=> ADP + D-Ribose 5-phosphate (R01051, EC 2.7.1.15). Catalysed by ribokinase: CES85_5277, CES85_0843.
* alpha-D-Ribose 1-phosphate <=> D-Ribose 5-phosphate (R01057, EC 5.4.2.2). Catalysed by phosphoglucomutase: pgm (CES85_0065).
* beta-D-Glucose <=> D-Glucono-1,5-lactone. beta-D-Glucose + NAD+ <=> D-Glucono-1,5-lactone + NADH + H+ (R01520, EC 1.1.1.47). Catalysed by glucose 1-dehydrogenase: CES85_2119.
* beta-D-Glucose <=> D-Glucono-1,5-lactone. beta-D-Glucose + NADP+ <=> D-Glucono-1,5-lactone + NADPH + H+ (R01521, EC 1.1.1.47). Catalysed by glucose 1-dehydrogenase: CES85_2119.
* 2-Deoxy-D-ribose 5-phosphate <=> D-Glyceraldehyde 3-phosphate. 2-Deoxy-D-ribose 5-phosphate <=> D-Glyceraldehyde 3-phosphate + Acetaldehyde (R01066, EC 4.1.2.4). Catalysed by deoxyribose-phosphate aldolase: deoC (CES85_0842).
* Deoxyribose <=> 2-Deoxy-D-ribose 5-phosphate. 2-Deoxy-D-ribose 5-phosphate + ADP <=> Deoxyribose + ATP (R02750, EC 2.7.1.15). Catalysed by ribokinase: CES85_5277, CES85_0843.
* D-Glucose => D-Glucono-1,5-lactone. D-Glucose + Ubiquinone <=> D-Glucono-1,5-lactone + Ubiquinol (R06620, EC 1.1.5.2). Catalysed by quinoprotein glucose dehydrogenase: CES85_0241.
* D-Ribose 1,5-bisphosphate => 5-Phospho-alpha-D-ribose 1-diphosphate. D-Ribose 1,5-bisphosphate + ATP <=> 5-Phospho-alpha-D-ribose 1-diphosphate + ADP (R06836, EC 2.7.4.23). Catalysed by ribose 1,5-bisphosphokinase: phnN (CES85_1227).
* D-Glucosaminate-6-phosphate => 2-Dehydro-3-deoxy-6-phospho-D-gluconate. D-Glucosaminate-6-phosphate <=> 2-Dehydro-3-deoxy-6-phospho-D-gluconate + Ammonia (R10408, EC 4.3.1.29). Catalysed by D-glucosaminate-6-phosphate ammonia-lyase: CES85_3220.

## Modules complete in this genome
* Pentose phosphate pathway (Pentose phosphate cycle) (M00004)
* PRPP biosynthesis, ribose-5P => PRPP (M00005)
* Pentose phosphate pathway, oxidative phase, glucose-6P => ribulose-5P (M00006)
* Pentose phosphate pathway, non-oxidative phase, fructose-6P => ribose-5P (M00007)
* Entner-Doudoroff pathway, glucose-6P => glyceraldehyde-3P + pyruvate (M00008)
